# Coenzyme metabolism > chlorophyll metabolism > chlorophyll biosynthesis > magnesium-chelatase complex > component CHLH

Organism: Ceratophyllum demersum
Source: MapMan bin assignment (PLAZA 5.0)

Genes assigned to this bin (2):
- CDE07G0141
- CDE05G2234

Identifier: 7.13.1.1.2
Parent bin: Coenzyme metabolism > chlorophyll metabolism > chlorophyll biosynthesis > magnesium-chelatase complex
